EMBL GEMs Ochrobactrum pseudogrignonense K8: Fatty Acid Metabolism
Organism: Ochrobactrum pseudogrignonense K8
4 reactions.
The model file names no subsystems; reactions are grouped by the subsystem or pathway that their identifiers have in BiGG, VMH, KEGG or MetaCyc, so a group may be only a fragment of its pathway.

- H2O + Phosphatidyl 1D myo inositol => 1,2-Diacyl-sn-glycerol (dihexadecanoyl, n-C16:0) + H+ + 1D-myo-Inositol 1-phosphate in the cytosol. PLCD, no gene assigned.
- H2O + Phosphatidylethanolamine (dihexadecanoyl, n-C16:0) => 2-Acyl-sn-glycero-3-phosphoethanolamine (n-C16:0) + H+ + Hexadecanoate (n-C16:0) in the cytosol. PLIPA1E160 (EC 3.1.1.32), no gene assigned.
- H2O + Phosphatidylethanolamine (dioctadecanoyl, n-C18:0) => 2-Acyl-sn-glycero-3-phosphoethanolamine (n-C18:0) + H+ + Octadecanoate (n-C18:0) in the cytosol. PLIPA1E180 (EC 3.1.1.32), no gene assigned.
- 3 H+ + Malonyl-CoA + 2 Nicotinamide adenine dinucleotide phosphate - reduced + Octadecanoate (n-C18:0) => CO2 + Coenzyme A + H2O + 2 Nicotinamide adenine dinucleotide phosphate + Arachidic acid in the cytosol. FAS200, no gene assigned.